A KEGG organism pathway
Organism: Danio rerio (zebrafish) (Eukaryotes > Animals > Fishes > Cypriniformes)
Derived from the reference map by orthology, which does not show that the pathway is active here.

## Genes
- si:ch73-62b13.1 (100002270): keratan sulfate 6-sulfotransferase 1 [K01022; EC 2.8.2.21]
- chst2b (100006249): carbohydrate 6-sulfotransferase 2 [K04745; EC 2.8.2.-]
- si:dkey-175m17.6 (100007286): N-acetyllactosaminide beta-1,3-N-acetylglucosaminyltransferase [K00741; EC 2.4.1.149]
- b4galt2 (100148828): beta-1,4-galactosyltransferase 2 [K07967; EC 2.4.1.22, 2.4.1.90, 2.4.1.38, 2.4.1.-]
- chst6 (100170782): carbohydrate 6-sulfotransferase 6 [K09671; EC 2.8.2.-]
- fut8b (100331714): glycoprotein 6-alpha-L-fucosyltransferase [K00717; EC 2.4.1.68]
- b3gnt7 (286748): beta-1,3-N-acetylglucosaminyltransferase 7 [K09664; EC 2.4.1.-]
- st3gal3a (393326): ST3 beta-galactoside alpha-2,3-sialyltransferase 3a [K00781; EC 2.4.3.6]
- b3gnt2a (405766): N-acetyllactosaminide beta-1,3-N-acetylglucosaminyltransferase [K00741; EC 2.4.1.149]
- b3gnt7l (407623): beta-1,3-N-acetylglucosaminyltransferase 7 [K09664; EC 2.4.1.-]
- st3gal3b (407659): ST3 beta-galactoside alpha-2,3-sialyltransferase 3b [K00781; EC 2.4.3.6]
- chst1 (445124): keratan sulfate 6-sulfotransferase 1 [K01022; EC 2.8.2.21]
- st3gal2 (445562): beta-galactoside alpha-2,3-sialyltransferase (sialyltransferase 4B) [K03368; EC 2.4.3.2, 2.4.3.4]
- b4galt4 (492760): UDP-Gal:betaGlcNAc beta 1,4- galactosyltransferase, polypeptide 4 [K07969; EC 2.4.1.90, 2.4.1.275, 2.4.1.-]
- b4galt1 (550425): beta-1,4-galactosyltransferase 1 [K07966; EC 2.4.1.22, 2.4.1.90, 2.4.1.38, 2.4.1.-]
- si:dkey-199f5.8 (556544): beta-1,4-galactosyltransferase 3 [K07968; EC 2.4.1.90, 2.4.1.38, 2.4.1.-]
- si:dkey-160o24.3 (558930): N-acetyllactosaminide beta-1,3-N-acetylglucosaminyltransferase [K00741; EC 2.4.1.149]
- b4galt3 (561756): beta-1,4-galactosyltransferase 3 isoform X1 [K07968; EC 2.4.1.90, 2.4.1.38, 2.4.1.-]
- chst2a (561896): carbohydrate 6-sulfotransferase 2 [K04745; EC 2.8.2.-]
- b4galt1l (768123): beta-1,4-galactosyltransferase 1 [K07966; EC 2.4.1.22, 2.4.1.90, 2.4.1.38, 2.4.1.-]
- b3gnt2b (793362): UDP-GlcNAc:betaGal beta-1,3-N-acetylglucosaminyltransferase 2b [K00741; EC 2.4.1.149]
- fut8a (797512): fucosyltransferase 8 (alpha (1,6) fucosyltransferase) [K00717; EC 2.4.1.68]

The pathway described above: Glycosaminoglycan biosynthesis - keratan sulfate - Danio rerio (zebrafish)
KEGG pathway dre00533
Class: Metabolism > Glycan biosynthesis and metabolism

Keratan sulfate (KS) is a glycosaminoglycan with the basic disaccharide unit of N-acetyllactosamine, Gal(b1-4)GlcNAc(b1-3), with sulfate esters at C-6 of GlcNAc and Gal residues. There are two types of KS distinguished by the protein linkage: type I for N-linked via the N-glycan core structure and type II for O-linked via the O-glycan core 2 structure.
